eugenol and isoeugenol biosynthesis

Organism: Zea mays B73
Source: MaizeGDB_E2P2_B73 E2P2 pathway table (computationally predicted pathway/genome database)

Identifier: PWY-5859
Pathway class: Cinnamate Biosynthesis
Linked pathways: coniferyl alcohol -> phenylpropanoid biosynthesis
Evidence in the reference record: computational

Summary (from the reference record of this pathway):
Eugenol and isoeugenol are scent volatiles of the phenylpropene type that plants emit as attractants and in defense. The phenylpropenes have a phenyl ring with a propenyl side chain derived from coumaryl, coniferyl and sinapyl alcohol which precursors of the lignin biosynthetic pathway [PMID 17912370]. Eugenol has been in the forefront of the spice trade since ancient times, the food-preserving and analgesic properties of eugenol-rich clove has led discoveries of new nations and trade routes. The characteristic scent of basil plant is due to the volatile eugenol, produced by the enzyme eugenol synthase [PMID 17912370]. The antimicrobial properties of neutrophils are shown to be inhibited by eugenol [PMID 18215676]. Different plants emit them in combinations of varying amounts which imparts the distinctive aromas of flowers, in Clarkia the flowers emit an equal mixture of eugenol and isogenol giving them strong scents [PMID 18208524] and in Petunia the flowers emit more isoeugenol and small amounts of eugenol having odor similar to freshly cut herbs. The emission of these scent volatiles are diurnal in Petunia, the maximum being at midnight [PMID 17241449].

Reaction steps:
1. coniferyl alcohol + acetyl-CoA => coniferyl acetate + coenzyme A (EC 2.3.1.224; RXN-9244)
   no enzyme is linked to this step in the database
2. coniferyl acetate + NADPH => isoeugenol + acetate + NADP+ (EC 1.1.1.319; RXN-9246)
   no enzyme is linked to this step in the database
3. coniferyl acetate + NADPH => eugenol + acetate + NADP+ (EC 1.1.1.318; RXN-9245)
   enzyme: eugenol synthase, encoded by Zm00001eb059950, Zm00001eb339420
   follows step 1

Genes (2): Zm00001eb059950, Zm00001eb339420
